# Selenocompound metabolism - Pseudomonas kurunegalensis
KEGG pathway pkk00450
Organism: Pseudomonas kurunegalensis (Prokaryotes > Bacteria > other Gammaproteobacteria > Pseudomonas)
Genes are placed on KEGG's reference pathway by orthology. The organism may not use every step.
Class: Metabolism > Metabolism of other amino acids

Reactions
Hydrogen selenide => Selenophosphoric acid. ATP + Hydrogen selenide + H2O <=> AMP + Selenophosphoric acid + Orthophosphate (R03595, EC 2.7.9.3). Catalysed by selenide, water dikinase: selD (QQ992_04550).
L-Seryl-tRNA(Sec) + Selenophosphoric acid => L-Selenocysteinyl-tRNA(Sec). L-Seryl-tRNA(Sec) + Selenophosphoric acid <=> L-Selenocysteinyl-tRNA(Sec) + Orthophosphate (R08219, EC 2.9.1.1). Catalysed by L-seryl-tRNA(Ser) seleniumtransferase: selA (QQ992_02780).
Selenate => Adenylyl selenate. ATP + Selenate <=> Diphosphate + Adenylyl selenate (R04929, EC 2.7.7.4). Catalysed by bifunctional enzyme CysN/CysC: cysN (QQ992_23505); sulfate adenylyltransferase subunit 2: cysD (QQ992_23515).
Se-Methyl-L-selenocysteine => Methaneselenol. Se-Methyl-L-selenocysteine + H2O <=> Pyruvate + Ammonia + Methaneselenol (R09366, EC 4.4.1.1). Catalysed by cystathionine gamma-lyase: QQ992_21220.
L-Selenocystathionine => Selenohomocysteine. L-Selenocystathionine + H2O <=> Selenohomocysteine + Ammonia + Pyruvate (R04941, EC 4.4.1.13). Catalysed by cysteine-S-conjugate beta-lyase: metC (QQ992_15365).
Selenohomocysteine => L-Selenomethionine. Selenohomocysteine + 5-Methyltetrahydropteroyltri-L-glutamate <=> L-Selenomethionine + Tetrahydropteroyltri-L-glutamate (R09365, EC 2.1.1.13, 2.1.1.14). Catalysed by 5-methyltetrahydrofolate--homocysteine methyltransferase: metH (QQ992_09755); 5-methyltetrahydropteroyltriglutamate--homocysteine methyltransferase: QQ992_15135, QQ992_23955.
L-Selenomethionine => Methaneselenol. L-Selenomethionine + H2O <=> Methaneselenol + Ammonia + 2-Oxobutanoate (R04770, EC 4.4.1.1, 4.4.1.11). Catalysed by cystathionine gamma-lyase: QQ992_21220; methionine-gamma-lyase: QQ992_23485.
L-Selenomethionine => Selenomethionyl-tRNA(Met). ATP + L-Selenomethionine + tRNA(Met) <=> AMP + Diphosphate + Selenomethionyl-tRNA(Met) (R04773, EC 6.1.1.10). Catalysed by methionyl-tRNA synthetase: metG (QQ992_22335).

Compounds on the reference map, across all species
Protein; L-Alanine; Hydrogen selenide; Dimethyl selenide; Selenophosphoric acid; L-Selenomethionine; Selenomethionyl-tRNA(Met); Selenite; Adenylyl selenate; L-Selenocysteine; Se-Methyl-L-selenocysteine; Se-Methylselenomethionine; gamma-Glutamyl-Se-methylselenocysteine; Selenate; Selenohomocysteine; L-Selenocystathionine; Methaneselenol; L-Seryl-tRNA(Sec); L-Selenocysteinyl-tRNA(Sec); O-Phosphoseryl-tRNA(Sec); Selenodiglutathione; Glutathioselenol; Trimethylselenonium; 1-Methylseleno-N-acetyl-D-galactosamine; Methylselenic acid; Methylselenopyruvate; Methylselenocysteine Se-oxide
